Pantothenate and CoA biosynthesis - Cryptosporidium hominis
KEGG pathway cho00770
Organism: Cryptosporidium hominis (Eukaryotes > Protists > Alveolates > Apicomplexans)
Genes are placed on KEGG's reference pathway by orthology. The organism may not use every step.
Class: Metabolism > Metabolism of cofactors and vitamins

[Coenzyme A biosynthesis, pantothenate => CoA (module M00120, partly present)]
1. Pantothenate => D-4'-Phosphopantothenate. ATP + Pantothenate <=> ADP + D-4'-Phosphopantothenate (R03018, EC 2.7.1.33). Catalysed by type II pantothenate kinase: Chro.70552, Chro.80038.
2. D-4'-Phosphopantothenate => (R)-4'-Phosphopantothenoyl-L-cysteine. ATP + D-4'-Phosphopantothenate + L-Cysteine <=> AMP + Diphosphate + (R)-4'-Phosphopantothenoyl-L-cysteine (R04230, EC 6.3.2.51). Catalysed by phosphopantothenate---cysteine ligase (ATP): Chro.40256.
3. (R)-4'-Phosphopantothenoyl-L-cysteine => Pantetheine 4'-phosphate. (R)-4'-Phosphopantothenoyl-L-cysteine <=> Pantetheine 4'-phosphate + CO2 (R03269, EC 4.1.1.36). Catalysed by phosphopantothenoylcysteine decarboxylase: Chro.30116.
4. Pantetheine 4'-phosphate <=> Dephospho-CoA. Reaction R03035. No gene is listed for this step.
5. Dephospho-CoA => CoA. ATP + Dephospho-CoA <=> ADP + CoA (R00130, EC 2.7.1.24). Catalysed by dephospho-CoA kinase: Chro.20045.

[Further reactions]
- CoA + Apo-[acyl-carrier protein] => Acyl-carrier protein + Adenosine 3',5'-bisphosphate. CoA + Apo-[acyl-carrier protein] <=> Adenosine 3',5'-bisphosphate + Acyl-carrier protein (R01625, EC 2.7.8.-). Catalysed by 4'-phosphopantetheinyl transferase: Chro.80544.
- Pantetheine => Pantetheine 4'-phosphate. ATP + Pantetheine <=> ADP + Pantetheine 4'-phosphate (R02971, EC 2.7.1.33). Catalysed by type II pantothenate kinase: Chro.70552, Chro.80038.
- N-((R)-Pantothenoyl)-L-cysteine => (R)-4'-Phosphopantothenoyl-L-cysteine. ATP + N-((R)-Pantothenoyl)-L-cysteine <=> ADP + (R)-4'-Phosphopantothenoyl-L-cysteine (R04391, EC 2.7.1.33). Catalysed by type II pantothenate kinase: Chro.70552, Chro.80038.

[Compounds on the reference map, across all species]
CoA; Pyruvate; L-Aspartate; Adenosine 3',5'-bisphosphate; L-Cysteine; beta-Alanine; Uracil; 3-Methyl-2-oxobutanoic acid; L-Valine; Acyl-carrier protein; 5,6-Dihydrouracil; (R)-Pantoate; Spermine; Pantetheine; Pantothenate; Dephospho-CoA; 2-Dehydropantoate; (R)-4-Dehydropantoate; (R)-3,3-Dimethylmalate; Pantetheine 4'-phosphate; 3-Ureidopropionate; D-4'-Phosphopantothenate; Apo-[acyl-carrier protein]; N-((R)-Pantothenoyl)-L-cysteine; (R)-2,3-Dihydroxy-3-methylbutanoate; (R)-4'-Phosphopantothenoyl-L-cysteine; 3-Aminopropanal; Pantothenol; (S)-2-Acetolactate; (R)-4-Phosphopantoate

[Related pathways]
- Glycolysis / Gluconeogenesis; Pyrimidine metabolism; Alanine, aspartate and glutamate metabolism; Cysteine and methionine metabolism; Arginine and proline metabolism; Propanoate metabolism
